A KEGG organism pathway
Organism: Gymnodinialimonas ceratoperidinii (Prokaryotes > Bacteria > Alphaproteobacteria > Gymnodinialimonas)
Derived from the reference map by orthology, which does not show that the pathway is active here.

## Reaction sequence 1 (genes listed for only part of it)
1) UDP-N-acetyl-alpha-D-glucosamine => UDP-3-O-(3-hydroxytetradecanoyl)-N-acetylglucosamine. (3R)-3-Hydroxytetradecanoyl-[acyl-carrier protein] + UDP-N-acetyl-alpha-D-glucosamine <=> Acyl-carrier protein + UDP-3-O-(3-hydroxytetradecanoyl)-N-acetylglucosamine (R04567, EC 2.3.1.129). Catalysed by UDP-N-acetylglucosamine acyltransferase: lpxA (KYE46_10975).
2) UDP-3-O-(3-hydroxytetradecanoyl)-N-acetylglucosamine => UDP-3-O-(3-hydroxytetradecanoyl)-D-glucosamine. UDP-3-O-(3-hydroxytetradecanoyl)-N-acetylglucosamine + H2O <=> UDP-3-O-(3-hydroxytetradecanoyl)-D-glucosamine + Acetate (R04587, EC 3.5.1.108). Catalysed by UDP-3-O-[3-hydroxymyristoyl] N-acetylglucosamine deacetylase: lpxC (KYE46_08685).
3) UDP-3-O-(3-hydroxytetradecanoyl)-D-glucosamine => UDP-2,3-bis(3-hydroxytetradecanoyl)glucosamine. UDP-3-O-(3-hydroxytetradecanoyl)-D-glucosamine + (3R)-3-Hydroxytetradecanoyl-[acyl-carrier protein] <=> UDP-2,3-bis(3-hydroxytetradecanoyl)glucosamine + Acyl-carrier protein (R04550, EC 2.3.1.191). Catalysed by UDP-3-O-[3-hydroxymyristoyl] glucosamine N-acyltransferase: lpxD (KYE46_09885).
4) UDP-2,3-bis(3-hydroxytetradecanoyl)glucosamine => Lipid X. UDP-2,3-bis(3-hydroxytetradecanoyl)glucosamine + H2O <=> UMP + Lipid X (R04549, EC 3.6.1.54). Catalysed by UDP-2,3-diacylglucosamine hydrolase: lpxI (KYE46_10970).
5) UDP-2,3-bis(3-hydroxytetradecanoyl)glucosamine + Lipid X => Lipid A disaccharide. UDP-2,3-bis(3-hydroxytetradecanoyl)glucosamine + Lipid X <=> UDP + Lipid A disaccharide (R04606, EC 2.4.1.182). Catalysed by lipid-A-disaccharide synthase: lpxB (KYE46_10965).
6) Lipid A disaccharide => 2,3,2'3'-Tetrakis(3-hydroxytetradecanoyl)-D-glucosaminyl-1,6-beta-D-glucosamine 1,4'-bisphosphate. ATP + Lipid A disaccharide <=> ADP + 2,3,2'3'-Tetrakis(3-hydroxytetradecanoyl)-D-glucosaminyl-1,6-beta-D-glucosamine 1,4'-bisphosphate (R04657, EC 2.7.1.130). Catalysed by tetraacyldisaccharide 4'-kinase: lpxK (KYE46_00775).
7) 2,3,2'3'-Tetrakis(3-hydroxytetradecanoyl)-D-glucosaminyl-1,6-beta-D-glucosamine 1,4'-bisphosphate => 3-Deoxy-D-manno-octulosonyl-lipid IV(A). 2,3,2'3'-Tetrakis(3-hydroxytetradecanoyl)-D-glucosaminyl-1,6-beta-D-glucosamine 1,4'-bisphosphate + CMP-3-deoxy-D-manno-octulosonate <=> 3-Deoxy-D-manno-octulosonyl-lipid IV(A) + CMP (R04658, EC 2.4.99.12). Catalysed by 3-deoxy-D-manno-octulosonic-acid transferase: KYE46_00770.
8) 3-Deoxy-D-manno-octulosonyl-lipid IV(A) => KDO2-lipid IVA. 3-Deoxy-D-manno-octulosonyl-lipid IV(A) + CMP-3-deoxy-D-manno-octulosonate <=> KDO2-lipid IVA + CMP (R05074, EC 2.4.99.13). Catalysed by 3-deoxy-D-manno-octulosonic-acid transferase: KYE46_00770.
9) KDO2-lipid IVA => Lauroyl-KDO2-lipid IV(A). Dodecanoyl-[acyl-carrier protein] + KDO2-lipid IVA <=> Lauroyl-KDO2-lipid IV(A) + Acyl-carrier protein (R05146, EC 2.3.1.241). Catalysed by Kdo2-lipid IVA lauroyltransferase/acyltransferase: KYE46_06045, KYE46_09160.
10) Lauroyl-KDO2-lipid IV(A) => KDO2-lipid A. Reaction R05075. No gene is listed for this step.

## Further reactions
* Octadecanoyl-[acyl-carrier protein] + H. pylori KDO2-lipid IVA <=> Stearoyl-KDO2-lipid IVA + Acyl-carrier protein (R12193, EC 2.3.1.-). Catalysed by Kdo2-lipid IVA lauroyltransferase/acyltransferase: KYE46_06045, KYE46_09160.
* 3-Deoxy-D-manno-octulosonyl-lipid IV(A) + CMP-3-deoxy-D-manno-octulosonate <=> Di[3-deoxy-D-manno-octulosonyl]-lipid IV(A) + CMP (R06285, EC 2.4.99.13). Catalysed by 3-deoxy-D-manno-octulosonic-acid transferase: KYE46_00770.

This pathway is Lipopolysaccharide biosynthesis - Gymnodinialimonas ceratoperidinii.
KEGG pathway gce00540
Class: Metabolism > Glycan biosynthesis and metabolism

Lipopolysaccharide (LPS) is the major component of the outer membrane of Gram-negative bacteria consisting of three domains: a hydrophobic anchor called lipid A, a non-repeating core oligosaccharide (OS) and a repetitive glycan polymer called O-antigen or O-polysaccharide (O-PS). The enzymes for the biosynthesis of lipid A are well conserved among Gram-negative bacterial species. The core OS connecting lipid A with O-antigen is divided into inner and outer parts. Five core types, K-12 and R1-R4, are identified in Escherichia coli, with the common inner part composed of Kdo (ketodeoxyoctulosonic acid) and Hep (heptose) residues and the outer part made of various sugar residues. O-antigen is the most variable part used for serotyping of pathogenic Escherichia coli, where about 170 types are known. All three domains are involved in toxicity, pathogenicity, antimicrobial resistance and other activities.
